A KEGG organism pathway
Organism: Candidatus Thiothrix singaporensis (Prokaryotes > Bacteria > other Gammaproteobacteria > Thiothrix)
Derived from the reference map by orthology, which does not show that the pathway is active here.

Reaction sequence 1 (genes listed for only part of it)
1) Glycine => L-Serine. 5,10-Methylenetetrahydrofolate + Glycine + H2O <=> Tetrahydrofolate + L-Serine (R00945, EC 2.1.2.1). Catalysed by glycine hydroxymethyltransferase: HZT40_05080.
2) L-Serine => Hydroxypyruvate. L-Serine + Glyoxylate <=> Hydroxypyruvate + Glycine (R00588, EC 2.6.1.45). Catalysed by alanine-glyoxylate transaminase / serine-glyoxylate transaminase / serine-pyruvate transaminase: HZT40_15910, HZT40_05590.
3) Hydroxypyruvate => D-Glycerate. D-Glycerate + NAD+ <=> Hydroxypyruvate + NADH + H+ (R01388, EC 1.1.1.29). Catalysed by glycerate dehydrogenase: HZT40_05580.
4) D-Glycerate => 2-Phospho-D-glycerate. D-Glycerate + ATP <=> 2-Phospho-D-glycerate + ADP (R08572, EC 2.7.1.165). Catalysed by glycerate 2-kinase: HZT40_12330.
5) 2-Phospho-D-glycerate <=> Phosphoenolpyruvate. 2-Phospho-D-glycerate <=> Phosphoenolpyruvate + H2O (R00658, EC 4.2.1.11). Catalysed by enolase 1/2/3: eno (HZT40_05525).
6) Phosphoenolpyruvate => Oxaloacetate. Orthophosphate + Oxaloacetate <=> H2O + Phosphoenolpyruvate + CO2 (R00345, EC 4.1.1.31). Catalysed by phosphoenolpyruvate carboxylase: ppc (HZT40_13410).
7) Oxaloacetate => (S)-Malate. Reaction R00342. No gene is listed for this step.
8) (S)-Malate => L-Malyl-CoA. Reaction R01256. No gene is listed for this step.
9) L-Malyl-CoA => Glyoxylate. Reaction R00473. No gene is listed for this step.
10) Glyoxylate => Glycine. Reaction R00588 (HZT40_15910, HZT40_05590), as in step 2 of reaction sequence 1.

Reaction sequence 2 (genes listed for only part of it)
1) 3-Phospho-D-glycerate => 3-Phosphonooxypyruvate. 3-Phospho-D-glycerate + NAD+ <=> 3-Phosphonooxypyruvate + NADH + H+ (R01513, EC 1.1.1.95). Catalysed by D-3-phosphoglycerate dehydrogenase / 2-oxoglutarate reductase: HZT40_06675.
2) 3-Phosphonooxypyruvate => O-Phospho-L-serine. O-Phospho-L-serine + 2-Oxoglutarate <=> 3-Phosphonooxypyruvate + L-Glutamate (R04173, EC 2.6.1.52). Catalysed by phosphoserine aminotransferase: serC (HZT40_06670).
3) O-Phospho-L-serine => L-Serine. Reaction R00582. No gene is listed for this step.

Reaction sequence 3 (genes listed for only part of it)
1) D-Ribulose 5-phosphate + Formaldehyde => D-arabino-Hex-3-ulose 6-phosphate. Reaction R05338. No gene is listed for this step.
2) D-arabino-Hex-3-ulose 6-phosphate => D-Fructose 6-phosphate. Reaction R05339. No gene is listed for this step.
3) D-Fructose 6-phosphate => D-Fructose 1,6-bisphosphate. ATP + D-Fructose 6-phosphate <=> ADP + D-Fructose 1,6-bisphosphate (R00756, EC 2.7.1.11). Catalysed by ATP-dependent phosphofructokinase / diphosphate-dependent phosphofructokinase: HZT40_21265.
4) D-Fructose 1,6-bisphosphate <=> D-Glyceraldehyde 3-phosphate. D-Fructose 1,6-bisphosphate <=> Glycerone phosphate + D-Glyceraldehyde 3-phosphate (R01068, EC 4.1.2.13). Catalysed by fructose-bisphosphate aldolase, class II: HZT40_22200.

Further reactions
  Coenzyme M 7-mercaptoheptanoylthreonine-phosphate heterodisulfide => Coenzyme B + Coenzyme M. Coenzyme B + Coenzyme M + 2 Oxidized ferredoxin <=> Coenzyme M 7-mercaptoheptanoylthreonine-phosphate heterodisulfide + 2 Reduced ferredoxin + 2 H+ (R11931, EC 1.8.7.3). Catalysed by heterodisulfide reductase subunit B2: HZT40_21385; heterodisulfide reductase subunit C2: HZT40_21390.
  Coenzyme M 7-mercaptoheptanoylthreonine-phosphate heterodisulfide => Coenzyme B + Coenzyme M. Coenzyme B + Coenzyme M + 2 Coenzyme F420 + 2 Reduced ferredoxin + 2 H+ <=> Coenzyme M 7-mercaptoheptanoylthreonine-phosphate heterodisulfide + 2 Reduced coenzyme F420 + 2 Oxidized ferredoxin (R11928, EC 1.8.98.4). Catalysed by heterodisulfide reductase subunit B2: HZT40_21385; heterodisulfide reductase subunit C2: HZT40_21390.
  Coenzyme M 7-mercaptoheptanoylthreonine-phosphate heterodisulfide => Coenzyme B + Coenzyme M. Coenzyme B + Coenzyme M + 2 Reduced ferredoxin + 2 H+ <=> Coenzyme M 7-mercaptoheptanoylthreonine-phosphate heterodisulfide + 2 Oxidized ferredoxin + 2 Hydrogen (R11943, EC 1.8.98.5). Catalysed by heterodisulfide reductase subunit B2: HZT40_21385; heterodisulfide reductase subunit C2: HZT40_21390.
  Coenzyme M 7-mercaptoheptanoylthreonine-phosphate heterodisulfide => Coenzyme B + Coenzyme M. Coenzyme B + Coenzyme M + 2 Reduced ferredoxin + 2 CO2 + 2 H+ <=> Coenzyme M 7-mercaptoheptanoylthreonine-phosphate heterodisulfide + 2 Oxidized ferredoxin + 2 Formate (R11944, EC 1.8.98.6). Catalysed by heterodisulfide reductase subunit B2: HZT40_21385; heterodisulfide reductase subunit C2: HZT40_21390.
  Acetate <=> Acetyl phosphate. ATP + Acetate <=> ADP + Acetyl phosphate (R00315, EC 2.7.2.1). Catalysed by acetate kinase: HZT40_08330.
  Acetyl phosphate <=> Acetyl-CoA. Acetyl-CoA + Orthophosphate <=> CoA + Acetyl phosphate (R00230, EC 2.3.1.8). Catalysed by phosphate acetyltransferase: HZT40_08325; phosphate acetyltransferase: pta (HZT40_04380).
  Acetate <=> Acetyl-CoA. ATP + Acetate + CoA <=> AMP + Diphosphate + Acetyl-CoA (R00235, EC 6.2.1.1). Catalysed by acetyl-CoA synthetase: acs (HZT40_15980).
  L-Serine => 5,10-Methylenetetrahydromethanopterin. L-Serine + 5,6,7,8-Tetrahydromethanopterin <=> 5,10-Methylenetetrahydromethanopterin + Glycine + H2O (R09099, EC 2.1.2.1). Catalysed by glycine hydroxymethyltransferase: HZT40_05080.
  2-Phospho-D-glycerate <=> 3-Phospho-D-glycerate (R01518, EC 5.4.2.12). Catalysed by 2,3-bisphosphoglycerate-independent phosphoglycerate mutase: HZT40_20180.
  Acetyl-CoA => Pyruvate. 2 Reduced ferredoxin + Acetyl-CoA + CO2 + 2 H+ <=> 2 Oxidized ferredoxin + Pyruvate + CoA (R01196, EC 1.2.7.1). Catalysed by pyruvate ferredoxin oxidoreductase alpha subunit: HZT40_18150.
  Pyruvate => Phosphoenolpyruvate. ATP + Pyruvate + H2O <=> AMP + Phosphoenolpyruvate + Orthophosphate (R00199, EC 2.7.9.2). Catalysed by pyruvate, water dikinase: ppsA (HZT40_03760).
  S-(Hydroxymethyl)glutathione => S-Formylglutathione. S-(Hydroxymethyl)glutathione + NAD+ <=> S-Formylglutathione + NADH + H+ (R06983, EC 1.1.1.284). Catalysed by S-(hydroxymethyl)glutathione dehydrogenase / alcohol dehydrogenase: HZT40_06350.
  S-Formylglutathione => Formate. S-Formylglutathione + H2O <=> Formate + Glutathione (R00527, EC 3.1.2.12). Catalysed by S-formylglutathione hydrolase: fghA (HZT40_06355).

Name of this pathway: Methane metabolism - Candidatus Thiothrix singaporensis
KEGG pathway this00680
Class: Metabolism > Energy metabolism

Methane is metabolized principally by methanotrophs and methanogens in the global carbon cycle. Methanotrophs consume methane as the only source of carbon, while methanogens produce methane as a metabolic byproduct. Methylotrophs, which are microorganisms that can obtain energy for growth by oxidizing one-carbon compounds, such as methanol and methane, are situated between methanotrophs and methanogens. Methanogens can obtain energy for growth by converting a limited number of substrates to methane under anaerobic conditions. Three types of methanogenic pathways are known: CO2 to methane, methanol to methane, and acetate to methane. Methanogens use 2-mercaptoethanesulfonate (CoM; coenzyme M) as the terminal methyl carrier in methanogenesis and have four enzymes for CoM biosynthesis. Coenzyme B-Coenzyme M heterodisulfide reductase (Hdr), requiring for the final reaction steps of methanogenic pathway, is divided into two types: cytoplasmic HdrABC in most methanogens and membrane-bound HdrED in Methanosarcina species. In methanotrophs and methyltrophs methane is oxidized to form formaldehyde, which is at the diverging point for further oxidation to CO2 for energy source and assimilation for biosynthesis. There are three pathways that convert formaldehyde to C2 or C3 compounds: serine pathway, ribulose monophosphate pathway, and xylulose monophosphate pathway. The first two pathways are found in prokaryotes and the third is found in yeast. As a special case of methylotrophs, various amines can be used as carbon sources in trimethylamine metabolism.
